Fatty acid activation in Halalkalibacillus halophilus DSM 18494
Subsystem of EMBL GEMs Halalkalibacillus halophilus DSM 18494, a genome-scale metabolic model of Halalkalibacillus halophilus DSM 18494. It holds 3 reactions and 3 genes.
The model file names no subsystems; reactions are grouped by the subsystem or pathway that their identifiers have in BiGG, VMH, KEGG or MetaCyc, so a group may be only a fragment of its pathway.

1. Fatty acid  CoA ligase  hexadecanoate (FACOAL160), EC 6.2.1.3
   ATP + CoA + Hexadecanoate (n-C16:0) -> AMP + Palmitoyl-CoA (n-C16:0CoA) + Diphosphate  (cytosol)
   Genes: WP_027963300.1 or WP_027963868.1 or WP_027964644.1

2. Fatty acid  CoA ligase  hexadecenoate (FACOAL161)
   ATP + CoA + Hexadecenoate (n-C16:1) -> AMP + Hexadecenoyl-CoA (n-C16:1CoA) + Diphosphate  (cytosol)
   Genes: WP_027963300.1 or WP_027963868.1 or WP_027964644.1

3. Fatty acid  CoA ligase  octadecenoate (FACOAL181)
   ATP + CoA + Octadecenoate (n-C18:1) -> AMP + Octadecenoyl-CoA (n-C18:1CoA) + Diphosphate  (cytosol)
   Genes: WP_027963300.1 or WP_027963868.1 or WP_027964644.1

Genes: WP_027963300.1, WP_027963868.1, WP_027964644.1